FMN biosynthesis in Thermus parvatiensis

Class: Cofactor biosynthesis. Proteins placed by automatic annotation (unreviewed entries).

Sub-pathway: FMN from riboflavin (ATP route)
Step 1 of 1: riboflavin kinase (EC 2.7.1.26); FAD synthase (EC 2.7.7.2). Genes: RLTM_04156 (H7GFD8)
  riboflavin + ATP = FMN + ADP + H(+) [RHEA:14357]
  FMN + ATP + H(+) = FAD + diphosphate [RHEA:17237]
